Carbohydrate metabolism > sucrose metabolism > biosynthesis > cytosolic UDP-glucose pyrophosphorylase
Tripterygium wilfordii, MapMan bin assignment (PLAZA 5.0)

Identifier: 3.1.2.6
Parent bin: Carbohydrate metabolism > sucrose metabolism > biosynthesis

Genes assigned to this bin (2):
- TWI53G0883
- TWI77G0925
